# Thecc1EG034106 targets

Organism: Theobroma cacao
Source: PlantRegMap
Method: promoter scan with the factor's binding motif, no further support

Genes with the motif in their promoter (1115):
Thecc1EG000008, Thecc1EG000060, Thecc1EG000066, Thecc1EG000068, Thecc1EG000073, Thecc1EG000076, Thecc1EG000084, Thecc1EG000085, Thecc1EG000110, Thecc1EG000111, Thecc1EG000112, Thecc1EG000116, Thecc1EG000149, Thecc1EG000157, Thecc1EG000210, Thecc1EG000385, Thecc1EG000392, Thecc1EG000399, Thecc1EG000415, Thecc1EG000436, Thecc1EG000509, Thecc1EG000562, Thecc1EG000589, Thecc1EG000590, Thecc1EG000597,
Thecc1EG000723, Thecc1EG000740, Thecc1EG000785, Thecc1EG000786, Thecc1EG000794, Thecc1EG000829, Thecc1EG000835, Thecc1EG000863, Thecc1EG000864, Thecc1EG000898, Thecc1EG000916, Thecc1EG000965, Thecc1EG001022, Thecc1EG001023, Thecc1EG001044, Thecc1EG001134, Thecc1EG001149, Thecc1EG001203, Thecc1EG001227, Thecc1EG001246, Thecc1EG001248, Thecc1EG001269, Thecc1EG001270, Thecc1EG001317, Thecc1EG001373,
Thecc1EG001430, Thecc1EG001467, Thecc1EG001476, Thecc1EG001479, Thecc1EG001487, Thecc1EG001513, Thecc1EG001538, Thecc1EG001539, Thecc1EG001568, Thecc1EG001643, Thecc1EG001688, Thecc1EG001808, Thecc1EG001815, Thecc1EG001868, Thecc1EG001890, Thecc1EG001899, Thecc1EG001913, Thecc1EG001916, Thecc1EG001928, Thecc1EG002019, Thecc1EG002034, Thecc1EG002048, Thecc1EG002139, Thecc1EG002152, Thecc1EG002165,
Thecc1EG002167, Thecc1EG002172, Thecc1EG002173, Thecc1EG002185, Thecc1EG002263, Thecc1EG002264, Thecc1EG002327, Thecc1EG002333, Thecc1EG002336, Thecc1EG002346, Thecc1EG002430, Thecc1EG002466, Thecc1EG002511, Thecc1EG002530, Thecc1EG002531, Thecc1EG002640, Thecc1EG002685, Thecc1EG002704, Thecc1EG002711, Thecc1EG002725, Thecc1EG002831, Thecc1EG002843, Thecc1EG002905, Thecc1EG003029, Thecc1EG003166,
Thecc1EG003511, Thecc1EG003855, Thecc1EG003902, Thecc1EG003910, Thecc1EG003925, Thecc1EG003962, Thecc1EG004015, Thecc1EG004126, Thecc1EG004135, Thecc1EG004136, Thecc1EG004222, Thecc1EG004263, Thecc1EG004282, Thecc1EG004283, Thecc1EG004291, Thecc1EG004295, Thecc1EG004297, Thecc1EG004307, Thecc1EG004344, Thecc1EG004361, Thecc1EG004463, Thecc1EG004475, Thecc1EG004482, Thecc1EG004486, Thecc1EG004490,
Thecc1EG004553, Thecc1EG004625, Thecc1EG004732, Thecc1EG004772, Thecc1EG004817, Thecc1EG004891, Thecc1EG004901, Thecc1EG004902, Thecc1EG004923, Thecc1EG004928, Thecc1EG004951, Thecc1EG004961, Thecc1EG005018, Thecc1EG005021, Thecc1EG005027, Thecc1EG005034, Thecc1EG005104, Thecc1EG005147, Thecc1EG005150, Thecc1EG005202, Thecc1EG005205, Thecc1EG005206, Thecc1EG005224, Thecc1EG005358, Thecc1EG005382,
Thecc1EG005408, Thecc1EG005409, Thecc1EG005424, Thecc1EG005448, Thecc1EG005458, Thecc1EG005476, Thecc1EG005501, Thecc1EG005510, Thecc1EG005531, Thecc1EG005569, Thecc1EG005609, Thecc1EG005610, Thecc1EG005661, Thecc1EG005695, Thecc1EG005701, Thecc1EG005715, Thecc1EG005775, Thecc1EG005789, Thecc1EG005798, Thecc1EG005825, Thecc1EG005827, Thecc1EG005837, Thecc1EG005873, Thecc1EG005921, Thecc1EG005922,
Thecc1EG005999, Thecc1EG006086, Thecc1EG006087, Thecc1EG006133, Thecc1EG006156, Thecc1EG006177, Thecc1EG006178, Thecc1EG006180, Thecc1EG006216, Thecc1EG006254, Thecc1EG006286, Thecc1EG006293, Thecc1EG006298, Thecc1EG006302, Thecc1EG006308, Thecc1EG006343, Thecc1EG006344, Thecc1EG006388, Thecc1EG006398, Thecc1EG006408, Thecc1EG006429, Thecc1EG006435, Thecc1EG006446, Thecc1EG006534, Thecc1EG006543,
Thecc1EG006548, Thecc1EG006549, Thecc1EG006589, Thecc1EG006612, Thecc1EG006641, Thecc1EG006642, Thecc1EG006656, Thecc1EG006658, Thecc1EG006708, Thecc1EG006720, Thecc1EG006722, Thecc1EG006742, Thecc1EG006808, Thecc1EG006828, Thecc1EG006838, Thecc1EG006977, Thecc1EG006979, Thecc1EG007024, Thecc1EG007033, Thecc1EG007061, Thecc1EG007069, Thecc1EG007080, Thecc1EG007095, Thecc1EG007138, Thecc1EG007141,
Thecc1EG007172, Thecc1EG007288, Thecc1EG007289, Thecc1EG007313, Thecc1EG007373, Thecc1EG007384, Thecc1EG007385, Thecc1EG007386, Thecc1EG007431, Thecc1EG007432, Thecc1EG007433, Thecc1EG007436, Thecc1EG007437, Thecc1EG007438, Thecc1EG007469, Thecc1EG007517, Thecc1EG007519, Thecc1EG007696, Thecc1EG007700, Thecc1EG007739, Thecc1EG007747, Thecc1EG007757, Thecc1EG007765, Thecc1EG007802, Thecc1EG007812,
Thecc1EG007818, Thecc1EG008086, Thecc1EG008094, Thecc1EG008126, Thecc1EG008243, Thecc1EG008422, Thecc1EG008603, Thecc1EG008611, Thecc1EG008721, Thecc1EG008767, Thecc1EG008796, Thecc1EG008813, Thecc1EG008843, Thecc1EG008853, Thecc1EG008886, Thecc1EG008954, Thecc1EG009367, Thecc1EG009681, Thecc1EG009682, Thecc1EG009742, Thecc1EG009743, Thecc1EG009773, Thecc1EG009825, Thecc1EG009923, Thecc1EG010029,
Thecc1EG010242, Thecc1EG010250, Thecc1EG010293, Thecc1EG010294, Thecc1EG010392, Thecc1EG010393, Thecc1EG010442, Thecc1EG010466, Thecc1EG010479, Thecc1EG010588, Thecc1EG010603, Thecc1EG010652, Thecc1EG010675, Thecc1EG010814, Thecc1EG010816, Thecc1EG010874, Thecc1EG010968, Thecc1EG010980, Thecc1EG011015, Thecc1EG011046, Thecc1EG011215, Thecc1EG011284, Thecc1EG011358, Thecc1EG011363, Thecc1EG011364,
Thecc1EG011386, Thecc1EG011431, Thecc1EG011473, Thecc1EG011474, Thecc1EG011639, Thecc1EG011701, Thecc1EG011702, Thecc1EG011710, Thecc1EG011715, Thecc1EG011716, Thecc1EG011750, Thecc1EG011751, Thecc1EG011803, Thecc1EG011806, Thecc1EG011808, Thecc1EG011815, Thecc1EG011849, Thecc1EG011850, Thecc1EG011851, Thecc1EG011892, Thecc1EG011921, Thecc1EG011944, Thecc1EG011959, Thecc1EG011995, Thecc1EG011996,
Thecc1EG012020, Thecc1EG012037, Thecc1EG012081, Thecc1EG012096, Thecc1EG012161, Thecc1EG012207, Thecc1EG012327, Thecc1EG012338, Thecc1EG012483, Thecc1EG012499, Thecc1EG012504, Thecc1EG012562, Thecc1EG012711, Thecc1EG013400, Thecc1EG013401, Thecc1EG013854, Thecc1EG013857, Thecc1EG013938, Thecc1EG013957, Thecc1EG013990, Thecc1EG013995, Thecc1EG013998, Thecc1EG014020, Thecc1EG014094, Thecc1EG014102,
Thecc1EG014113, Thecc1EG014331, Thecc1EG014433, Thecc1EG014439, Thecc1EG014473, Thecc1EG014511, Thecc1EG014518, Thecc1EG014544, Thecc1EG014673, Thecc1EG014679, Thecc1EG014711, Thecc1EG014714, Thecc1EG014774, Thecc1EG014785, Thecc1EG014798, Thecc1EG014816, Thecc1EG014860, Thecc1EG014925, Thecc1EG014935, Thecc1EG014943, Thecc1EG014948, Thecc1EG014980, Thecc1EG015080, Thecc1EG015144, Thecc1EG015146,
Thecc1EG015148, Thecc1EG015165, Thecc1EG015182, Thecc1EG015201, Thecc1EG015234, Thecc1EG015298, Thecc1EG015303, Thecc1EG015319, Thecc1EG015324, Thecc1EG015346, Thecc1EG015349, Thecc1EG015364, Thecc1EG015381, Thecc1EG015383, Thecc1EG015389, Thecc1EG015423, Thecc1EG015424, Thecc1EG015427, Thecc1EG015439, Thecc1EG015444, Thecc1EG015445, Thecc1EG015451, Thecc1EG015487, Thecc1EG015506, Thecc1EG015513,
Thecc1EG015521, Thecc1EG015535, Thecc1EG015546, Thecc1EG015566, Thecc1EG015622, Thecc1EG015626, Thecc1EG015658, Thecc1EG015725, Thecc1EG015794, Thecc1EG015823, Thecc1EG015866, Thecc1EG015877, Thecc1EG015879, Thecc1EG015882, Thecc1EG015916, Thecc1EG016005, Thecc1EG016056, Thecc1EG016135, Thecc1EG016140, Thecc1EG016141, Thecc1EG016147, Thecc1EG016170, Thecc1EG016195, Thecc1EG016224, Thecc1EG016240,
Thecc1EG016257, Thecc1EG016284, Thecc1EG016288, Thecc1EG016355, Thecc1EG016363, Thecc1EG016392, Thecc1EG016403, Thecc1EG016426, Thecc1EG016474, Thecc1EG016496, Thecc1EG016505, Thecc1EG016549, Thecc1EG016617, Thecc1EG016636, Thecc1EG016647, Thecc1EG016650, Thecc1EG016655, Thecc1EG016715, Thecc1EG016740, Thecc1EG016866, Thecc1EG016888, Thecc1EG016928, Thecc1EG016938, Thecc1EG016939, Thecc1EG016956,
Thecc1EG017004, Thecc1EG017067, Thecc1EG017092, Thecc1EG017094, Thecc1EG017184, Thecc1EG017226, Thecc1EG017276, Thecc1EG017278, Thecc1EG017292, Thecc1EG017306, Thecc1EG017359, Thecc1EG017373, Thecc1EG017474, Thecc1EG017475, Thecc1EG017487, Thecc1EG017709, Thecc1EG017884, Thecc1EG017953, Thecc1EG018204, Thecc1EG018244, Thecc1EG018328, Thecc1EG018424, Thecc1EG018487, Thecc1EG018549, Thecc1EG018571,
Thecc1EG018573, Thecc1EG018596, Thecc1EG018660, Thecc1EG018688, Thecc1EG018714, Thecc1EG018731, Thecc1EG018770, Thecc1EG019085, Thecc1EG019130, Thecc1EG019134, Thecc1EG019235, Thecc1EG019270, Thecc1EG019386, Thecc1EG019409, Thecc1EG019429, Thecc1EG019500, Thecc1EG019511, Thecc1EG019521, Thecc1EG019540, Thecc1EG019660, Thecc1EG019668, Thecc1EG019672, Thecc1EG019702, Thecc1EG019729, Thecc1EG019811,
Thecc1EG019853, Thecc1EG019879, Thecc1EG019881, Thecc1EG019946, Thecc1EG019972, Thecc1EG020024, Thecc1EG020025, Thecc1EG020048, Thecc1EG020049, Thecc1EG020103, Thecc1EG020186, Thecc1EG020222, Thecc1EG020236, Thecc1EG020254, Thecc1EG020281, Thecc1EG020282, Thecc1EG020285, Thecc1EG020308, Thecc1EG020399, Thecc1EG020422, Thecc1EG020532, Thecc1EG020538, Thecc1EG020580, Thecc1EG020607, Thecc1EG020621,
Thecc1EG020657, Thecc1EG020697, Thecc1EG020704, Thecc1EG020712, Thecc1EG020738, Thecc1EG020739, Thecc1EG020783, Thecc1EG020799, Thecc1EG020838, Thecc1EG020855, Thecc1EG020887, Thecc1EG020901, Thecc1EG020906, Thecc1EG020907, Thecc1EG020983, Thecc1EG020996, Thecc1EG021008, Thecc1EG021034, Thecc1EG021120, Thecc1EG021133, Thecc1EG021134, Thecc1EG021223, Thecc1EG021239, Thecc1EG021273, Thecc1EG021304,
Thecc1EG021394, Thecc1EG021395, Thecc1EG021479, Thecc1EG021496, Thecc1EG021536, Thecc1EG021558, Thecc1EG021581, Thecc1EG021593, Thecc1EG021693, Thecc1EG021777, Thecc1EG021800, Thecc1EG021870, Thecc1EG021873, Thecc1EG021901, Thecc1EG021910, Thecc1EG021931, Thecc1EG021932, Thecc1EG021990, Thecc1EG022011, Thecc1EG022044, Thecc1EG022068, Thecc1EG022069, Thecc1EG022073, Thecc1EG022082, Thecc1EG022113,
Thecc1EG022132, Thecc1EG022133, Thecc1EG022158, Thecc1EG022197, Thecc1EG022211, Thecc1EG022233, Thecc1EG022262, Thecc1EG022301, Thecc1EG022303, Thecc1EG022366, Thecc1EG022407, Thecc1EG022516, Thecc1EG022582, Thecc1EG022601, Thecc1EG022608, Thecc1EG022618, Thecc1EG022619, Thecc1EG022719, Thecc1EG022918, Thecc1EG022977, Thecc1EG023287, Thecc1EG023671, Thecc1EG023785, Thecc1EG023988, Thecc1EG024143,
Thecc1EG024145, Thecc1EG024161, Thecc1EG024162, Thecc1EG024170, Thecc1EG024299, Thecc1EG024329, Thecc1EG024388, Thecc1EG024487, Thecc1EG024496, Thecc1EG024571, Thecc1EG024624, Thecc1EG024731, Thecc1EG024747, Thecc1EG024819, Thecc1EG024871, Thecc1EG024872, Thecc1EG024928, Thecc1EG024937, Thecc1EG024968, Thecc1EG025026, Thecc1EG025045, Thecc1EG025081, Thecc1EG025156, Thecc1EG025179, Thecc1EG025216,
Thecc1EG025260, Thecc1EG025324, Thecc1EG025547, Thecc1EG025560, Thecc1EG025567, Thecc1EG025640, Thecc1EG025735, Thecc1EG025742, Thecc1EG025762, Thecc1EG025800, Thecc1EG025810, Thecc1EG025855, Thecc1EG025928, Thecc1EG025930, Thecc1EG026144, Thecc1EG026183, Thecc1EG026184, Thecc1EG026253, Thecc1EG026302, Thecc1EG026407, Thecc1EG026431, Thecc1EG026535, Thecc1EG026587, Thecc1EG026619, Thecc1EG026623,
Thecc1EG026644, Thecc1EG026654, Thecc1EG026669, Thecc1EG026754, Thecc1EG026793, Thecc1EG026818, Thecc1EG026853, Thecc1EG026895, Thecc1EG026904, Thecc1EG026905, Thecc1EG026918, Thecc1EG026928, Thecc1EG026966, Thecc1EG026990, Thecc1EG027008, Thecc1EG027062, Thecc1EG027064, Thecc1EG027082, Thecc1EG027100, Thecc1EG027133, Thecc1EG027195, Thecc1EG027293, Thecc1EG027306, Thecc1EG027345, Thecc1EG027410,
Thecc1EG027452, Thecc1EG027478, Thecc1EG027507, Thecc1EG027548, Thecc1EG027550, Thecc1EG027778, Thecc1EG027965, Thecc1EG028258, Thecc1EG028262, Thecc1EG028321, Thecc1EG028322, Thecc1EG028351, Thecc1EG028363, Thecc1EG028410, Thecc1EG028523, Thecc1EG028581, Thecc1EG028684, Thecc1EG028755, Thecc1EG028760, Thecc1EG028807, Thecc1EG028858, Thecc1EG028903, Thecc1EG028910, Thecc1EG028954, Thecc1EG028996,
Thecc1EG029027, Thecc1EG029068, Thecc1EG029073, Thecc1EG029099, Thecc1EG029101, Thecc1EG029128, Thecc1EG029130, Thecc1EG029137, Thecc1EG029159, Thecc1EG029184, Thecc1EG029193, Thecc1EG029219, Thecc1EG029260, Thecc1EG029261, Thecc1EG029282, Thecc1EG029293, Thecc1EG029331, Thecc1EG029357, Thecc1EG029391, Thecc1EG029544, Thecc1EG029562, Thecc1EG029564, Thecc1EG029658, Thecc1EG029698, Thecc1EG029699,
Thecc1EG029715, Thecc1EG029736, Thecc1EG029820, Thecc1EG029824, Thecc1EG029830, Thecc1EG029837, Thecc1EG029852, Thecc1EG029854, Thecc1EG029870, Thecc1EG029877, Thecc1EG029887, Thecc1EG029909, Thecc1EG029996, Thecc1EG030009, Thecc1EG030021, Thecc1EG030051, Thecc1EG030172, Thecc1EG030229, Thecc1EG030287, Thecc1EG030289, Thecc1EG030290, Thecc1EG030305, Thecc1EG030322, Thecc1EG030352, Thecc1EG030430,
Thecc1EG030441, Thecc1EG030515, Thecc1EG030517, Thecc1EG030518, Thecc1EG030549, Thecc1EG030592, Thecc1EG030731, Thecc1EG030732, Thecc1EG030767, Thecc1EG030768, Thecc1EG030771, Thecc1EG030903, Thecc1EG030919, Thecc1EG030970, Thecc1EG030977, Thecc1EG031287, Thecc1EG031293, Thecc1EG031295, Thecc1EG031349, Thecc1EG031351, Thecc1EG031352, Thecc1EG031360, Thecc1EG031382, Thecc1EG031384, Thecc1EG031438,
Thecc1EG031512, Thecc1EG031682, Thecc1EG031685, Thecc1EG031744, Thecc1EG031825, Thecc1EG031864, Thecc1EG031867, Thecc1EG031929, Thecc1EG032067, Thecc1EG032093, Thecc1EG032143, Thecc1EG032174, Thecc1EG032189, Thecc1EG032232, Thecc1EG032239, Thecc1EG032249, Thecc1EG032298, Thecc1EG032317, Thecc1EG032319, Thecc1EG032320, Thecc1EG032408, Thecc1EG032411, Thecc1EG032940, Thecc1EG032944, Thecc1EG033184,
Thecc1EG033201, Thecc1EG033316, Thecc1EG033572, Thecc1EG033589, Thecc1EG033770, Thecc1EG033799, Thecc1EG033832, Thecc1EG033842, Thecc1EG033865, Thecc1EG033924, Thecc1EG033940, Thecc1EG033957, Thecc1EG033983, Thecc1EG033990, Thecc1EG034008, Thecc1EG034010, Thecc1EG034023, Thecc1EG034129, Thecc1EG034220, Thecc1EG034227, Thecc1EG034255, Thecc1EG034260, Thecc1EG034283, Thecc1EG034291, Thecc1EG034346,
Thecc1EG034360, Thecc1EG034361, Thecc1EG034372, Thecc1EG034406, Thecc1EG034455, Thecc1EG034474, Thecc1EG034485, Thecc1EG034509, Thecc1EG034514, Thecc1EG034608, Thecc1EG034664, Thecc1EG034695, Thecc1EG034696, Thecc1EG034727, Thecc1EG034728, Thecc1EG034733, Thecc1EG034738, Thecc1EG034786, Thecc1EG034839, Thecc1EG034853, Thecc1EG034955, Thecc1EG035015, Thecc1EG035026, Thecc1EG035027, Thecc1EG035034,
Thecc1EG035065, Thecc1EG035105, Thecc1EG035118, Thecc1EG035120, Thecc1EG035160, Thecc1EG035181, Thecc1EG035186, Thecc1EG035219, Thecc1EG035278, Thecc1EG035279, Thecc1EG035350, Thecc1EG035440, Thecc1EG035450, Thecc1EG035455, Thecc1EG035487, Thecc1EG035623, Thecc1EG035632, Thecc1EG035633, Thecc1EG035634, Thecc1EG035678, Thecc1EG035803, Thecc1EG035897, Thecc1EG036047, Thecc1EG036068, Thecc1EG036228,
Thecc1EG036302, Thecc1EG036359, Thecc1EG036399, Thecc1EG036423, Thecc1EG036480, Thecc1EG036592, Thecc1EG036627, Thecc1EG036712, Thecc1EG036730, Thecc1EG036757, Thecc1EG036774, Thecc1EG036783, Thecc1EG036791, Thecc1EG036829, Thecc1EG036845, Thecc1EG036847, Thecc1EG036876, Thecc1EG036889, Thecc1EG036892, Thecc1EG036912, Thecc1EG036996, Thecc1EG037020, Thecc1EG037121, Thecc1EG037123, Thecc1EG037147,
Thecc1EG037174, Thecc1EG037212, Thecc1EG037235, Thecc1EG037248, Thecc1EG037295, Thecc1EG037308, Thecc1EG037331, Thecc1EG037346, Thecc1EG037353, Thecc1EG037370, Thecc1EG037390, Thecc1EG037391, Thecc1EG037396, Thecc1EG037399, Thecc1EG037408, Thecc1EG037470, Thecc1EG037484, Thecc1EG037487, Thecc1EG037528, Thecc1EG037538, Thecc1EG037612, Thecc1EG037615, Thecc1EG037637, Thecc1EG037661, Thecc1EG037700,
Thecc1EG037744, Thecc1EG037799, Thecc1EG037841, Thecc1EG037846, Thecc1EG037870, Thecc1EG037871, Thecc1EG037898, Thecc1EG037910, Thecc1EG037911, Thecc1EG037929, Thecc1EG037947, Thecc1EG038005, Thecc1EG038006, Thecc1EG038015, Thecc1EG038016, Thecc1EG038026, Thecc1EG038061, Thecc1EG038062, Thecc1EG038108, Thecc1EG038126, Thecc1EG038227, Thecc1EG038375, Thecc1EG038422, Thecc1EG038424, Thecc1EG038440,
Thecc1EG038453, Thecc1EG038497, Thecc1EG038499, Thecc1EG038577, Thecc1EG038870, Thecc1EG038909, Thecc1EG038913, Thecc1EG039204, Thecc1EG039235, Thecc1EG039247, Thecc1EG039300, Thecc1EG039321, Thecc1EG039419, Thecc1EG039420, Thecc1EG039579, Thecc1EG039586, Thecc1EG039627, Thecc1EG039890, Thecc1EG040241, Thecc1EG040285, Thecc1EG040461, Thecc1EG040565, Thecc1EG040596, Thecc1EG040643, Thecc1EG040713,
Thecc1EG040721, Thecc1EG040742, Thecc1EG040769, Thecc1EG040775, Thecc1EG040793, Thecc1EG040805, Thecc1EG040905, Thecc1EG040944, Thecc1EG040961, Thecc1EG040962, Thecc1EG041034, Thecc1EG041044, Thecc1EG041076, Thecc1EG041133, Thecc1EG041218, Thecc1EG041231, Thecc1EG041286, Thecc1EG041293, Thecc1EG041341, Thecc1EG041383, Thecc1EG041399, Thecc1EG041402, Thecc1EG041477, Thecc1EG041504, Thecc1EG041547,
Thecc1EG041561, Thecc1EG041566, Thecc1EG041584, Thecc1EG041605, Thecc1EG041629, Thecc1EG041638, Thecc1EG041677, Thecc1EG041707, Thecc1EG041708, Thecc1EG041724, Thecc1EG041727, Thecc1EG041747, Thecc1EG041762, Thecc1EG041777, Thecc1EG041779, Thecc1EG041794, Thecc1EG041795, Thecc1EG041800, Thecc1EG041832, Thecc1EG041869, Thecc1EG041873, Thecc1EG041878, Thecc1EG041879, Thecc1EG041892, Thecc1EG041898,
Thecc1EG041906, Thecc1EG041942, Thecc1EG041945, Thecc1EG041984, Thecc1EG041985, Thecc1EG041995, Thecc1EG042037, Thecc1EG042055, Thecc1EG042056, Thecc1EG042124, Thecc1EG042176, Thecc1EG042196, Thecc1EG042226, Thecc1EG042300, Thecc1EG042481, Thecc1EG042568, Thecc1EG042569, Thecc1EG042597, Thecc1EG042602, Thecc1EG042603, Thecc1EG042646, Thecc1EG042648, Thecc1EG042687, Thecc1EG042713, Thecc1EG042741,
Thecc1EG042755, Thecc1EG042795, Thecc1EG042808, Thecc1EG042818, Thecc1EG042837, Thecc1EG042867, Thecc1EG042871, Thecc1EG042876, Thecc1EG042933, Thecc1EG043022, Thecc1EG043038, Thecc1EG043109, Thecc1EG043170, Thecc1EG043265, Thecc1EG043275, Thecc1EG043303, Thecc1EG043306, Thecc1EG043382, Thecc1EG043434, Thecc1EG043508, Thecc1EG043642, Thecc1EG043902, Thecc1EG043934, Thecc1EG044208, Thecc1EG044211,
Thecc1EG044260, Thecc1EG044333, Thecc1EG044428, Thecc1EG044503, Thecc1EG044571, Thecc1EG044642, Thecc1EG044690, Thecc1EG044746, Thecc1EG044761, Thecc1EG045050, Thecc1EG045052, Thecc1EG045179, Thecc1EG045189, Thecc1EG045249, Thecc1EG045255, Thecc1EG045342, Thecc1EG045347, Thecc1EG045465, Thecc1EG045470, Thecc1EG045491, Thecc1EG045543, Thecc1EG045544, Thecc1EG045554, Thecc1EG045559, Thecc1EG045560,
Thecc1EG045572, Thecc1EG046087, Thecc1EG046279, Thecc1EG046671, Thecc1EG046712, Thecc1EG046725, Thecc1EG046739, Thecc1EG046828, Thecc1EG046948, Thecc1EG046989, Thecc1EG047040, Thecc1EG047054, Thecc1EG047059, Thecc1EG047075, Thecc1EG047086
